Teichoic acid biosynthesis in Cellulosilyticum lentocellum DSM 5427

Class: Cell wall biogenesis. Proteins placed by automatic annotation (unreviewed entries).

Member: N-acetylglucosaminyldiphosphoundecaprenol N-acetyl-beta-D-mannosaminyltransferase (EC 2.4.1.187). Genes: Clole_3500 (F2JSE6)
  UDP-N-acetyl-alpha-D-mannosamine + N-acetyl-alpha-D-glucosaminyl-di-trans,octa-cis-undecaprenyl diphosphate = N-acetyl-beta-D-mannosaminyl-(1->4)-N-acetyl-alpha-D-glucosaminyl di-trans,octa-cis-undecaprenyl diphosphate + UDP + H(+) [RHEA:16053]
